One subsystem of 293424.5 (emmamglass/bacterialvaginosis_interactions), a genome-scale metabolic model of uncultured Gardnerella sp.: 8 reactions and 11 genes.
The model file names no subsystems; reactions are grouped by the subsystem or pathway that their identifiers have in BiGG, VMH, KEGG or MetaCyc, so a group may be only a fragment of its pathway.
Identifiers like gva:HMPREF0424_0023 are KEGG genes, often of other species, which seem to stand in for this genome's matching genes.

1. 1,4-alpha-D-Glucan:orthophosphate alpha-D-glucosyltransferase, EC 2.4.1.1
   Glucose-1-phosphate + Amylose <=> Starch + Phosphate  (cytosol)
   Genes: gva:HMPREF0424_0023 or gvg:HMPREF0421_21288 or gva:HMPREF0424_1299 or gvh:HMPREF9231_0306 or gva:HMPREF0424_1298 or gvg:HMPREF0421_21227

2. maltose glucohydrolase, EC 3.2.1.20
   Maltose + H2O <=> 2 ALPHA-D-GLUCOSE  (cytosol)
   Genes: gwc:GWCH70_0704

3. R06088, EC 3.2.1.20, 3.2.1.26, 3.2.1.48
   H2O + Sucrose <=> FRUCTOSE + ALPHA-D-GLUCOSE  (cytosol)
   Genes: gwc:GWCH70_0704

4. Isomaltose 6-alpha-D-glucanohydrolase, EC 3.2.1.10
   Brachiose + H2O <=> beta-D-Glucose + ALPHA-D-GLUCOSE  (cytosol)
   Genes: gva:HMPREF0424_1332

5. Cellobiose Glucohydrolase, EC 3.2.1.21
   CELB + H2O <=> 2 beta-D-Glucose  (cytosol)
   Genes: now:GBF35_11770

6. beta-D-Glucose 1-phosphate 1,6-phosphomutase, EC 5.4.2.6
   beta-D-Glucose 1-phosphate <=> beta-D-Glucose 6-phosphate  (cytosol)
   Genes: mhz:Metho_1765

7. Maltose alpha-D-glucosylmutase, EC 5.4.99.16
   Maltose <=> TRHL  (cytosol)
   Genes: gvg:HMPREF0421_20243

8. D-Glucoside glucohydrolase, EC 3.2.1.21
   D-Glucoside + H2O <=> ROH + D-Glucose  (cytosol)
   Genes: now:GBF35_11770

Genes: gva:HMPREF0424_0023, gvg:HMPREF0421_21288, gva:HMPREF0424_1299, gvh:HMPREF9231_0306, gva:HMPREF0424_1298, gvg:HMPREF0421_21227, gwc:GWCH70_0704, gva:HMPREF0424_1332, mhz:Metho_1765, gvg:HMPREF0421_20243, now:GBF35_11770

Subsystem: Starch and sucrose metabolism